Organism: Vibrio thalassae. Proteins placed by automatic annotation (unreviewed entries).

Sub-pathway: 5-aminolevulinate from L-glutamyl-tRNA(Glu)
Step 1 of 2: glutamyl-tRNA reductase (EC 1.2.1.70). Genes: hemA (VTH8203_02319, A0A240EJ28)
  (S)-4-amino-5-oxopentanoate + tRNA(Glu) + NADP(+) = L-glutamyl-tRNA(Glu) + NADPH + H(+) [RHEA:12344]
Step 2 of 2: glutamate-1-semialdehyde 2,1-aminomutase (EC 5.4.3.8). Genes: hemL (VTH8203_00523, A0A240EF17)
  (S)-4-amino-5-oxopentanoate = 5-aminolevulinate [RHEA:14265]

Sub-pathway: coproporphyrinogen-III from 5-aminolevulinate
Step 1 of 4: porphobilinogen synthase (EC 4.2.1.24). Genes: hemB (VTH8203_02719, A0A240EK68)
  2 5-aminolevulinate = porphobilinogen + 2 H2O + H(+) [RHEA:24064]
Step 2 of 4: hydroxymethylbilane synthase (EC 2.5.1.61). Genes: hemC (VTH8203_04639, A0A240EQJ2)
  4 porphobilinogen + H2O = hydroxymethylbilane + 4 NH4(+) [RHEA:13185]
Step 3 of 4: uroporphyrinogen-III synthase (EC 4.2.1.75). Genes: hemD (VTH8203_04638, A0A240EQZ3)
  hydroxymethylbilane = uroporphyrinogen III + H2O [RHEA:18965]
Step 4 of 4: uroporphyrinogen decarboxylase (EC 4.1.1.37). Genes: hemE (VTH8203_03832, A0A240EPX6)
  uroporphyrinogen III + 4 H(+) = coproporphyrinogen III + 4 CO2 [RHEA:19865]

Sub-pathway: protoporphyrinogen-IX from coproporphyrinogen-III (AdoMet route)
Step 1 of 1: coproporphyrinogen dehydrogenase (EC 1.3.98.3). Genes: hemN_3 (VTH8203_04676, A0A240ERG6)
  coproporphyrinogen III + 2 S-adenosyl-L-methionine = protoporphyrinogen IX + 2 5'-deoxyadenosine + 2 L-methionine + 2 CO2 [RHEA:15425]

Sub-pathway: protoporphyrinogen-IX from coproporphyrinogen-III (O2 route)
Step 1 of 1: coproporphyrinogen oxidase (EC 1.3.3.3). Genes: hemF (VTH8203_02463, A0A240EJR1)
  coproporphyrinogen III + O2 + 2 H(+) = protoporphyrinogen IX + 2 CO2 + 2 H2O [RHEA:18257]

Sub-pathway: protoporphyrin-IX from protoporphyrinogen-IX
Step 1 of 1: protoporphyrinogen IX dehydrogenase (quinone) (EC 1.3.5.3). Genes: hemG (VTH8203_02537, A0A240ELQ7)
  protoporphyrinogen IX + 3 a menaquinone = protoporphyrin IX + 3 a menaquinol [RHEA:27409]
  protoporphyrinogen IX + 3 a quinone = protoporphyrin IX + 3 a quinol [RHEA:65032]
  protoporphyrinogen IX + 3 a ubiquinone = protoporphyrin IX + 3 a ubiquinol [RHEA:63936]

Pathway: protoporphyrin-IX biosynthesis (porphyrin-containing compound metabolism) in Vibrio thalassae.
